Tryptophan metabolism - Sturnira hondurensis
KEGG pathway shon00380
Organism: Sturnira hondurensis (Eukaryotes > Animals > Mammals > Chiroptera)
The steps and any description are KEGG's general ones. This genome's genes are matched to them by orthology.
Class: Metabolism > Amino acid metabolism

Tryptophan metabolism, tryptophan => kynurenine => 2-aminomuconate (module M00038, complete in this genome):
Step 1: L-Tryptophan => L-Formylkynurenine. L-Tryptophan + Oxygen <=> L-Formylkynurenine (R00678, EC 1.13.11.11, 1.13.11.52). Catalysed by tryptophan 2,3-dioxygenase: TDO2 (118995345); indoleamine 2,3-dioxygenase: IDO1 (118993190), IDO2 (118993191).
Step 2: L-Formylkynurenine => L-Kynurenine. L-Formylkynurenine + H2O <=> Formate + L-Kynurenine (R01959, EC 3.5.1.9). Catalysed by arylformamidase: AFMID (118999696).
Step 3: L-Kynurenine => 3-Hydroxy-L-kynurenine. L-Kynurenine + Oxygen + NADPH + H+ <=> 3-Hydroxy-L-kynurenine + NADP+ + H2O (R01960, EC 1.14.13.9). Catalysed by kynurenine 3-monooxygenase: KMO (119003129).
Step 4: 3-Hydroxy-L-kynurenine => 3-Hydroxyanthranilate. Reaction R02668. No gene is listed for this step.
Step 5: 3-Hydroxyanthranilate => 2-Amino-3-carboxymuconate semialdehyde. 3-Hydroxyanthranilate + Oxygen <=> 2-Amino-3-carboxymuconate semialdehyde (R02665, EC 1.13.11.6). Catalysed by 3-hydroxyanthranilate 3,4-dioxygenase: HAAO (119001420).
Step 6: 2-Amino-3-carboxymuconate semialdehyde => 2-Aminomuconate semialdehyde. 2-Amino-3-carboxymuconate semialdehyde <=> 2-Aminomuconate semialdehyde + CO2 (R04323, EC 4.1.1.45). Catalysed by aminocarboxymuconate-semialdehyde decarboxylase: ACMSD (119002989).
Step 7: 2-Aminomuconate semialdehyde => 2-Aminomuconate. 2-Aminomuconate semialdehyde + NAD+ + H2O <=> 2-Aminomuconate + H+ + NADH (R03889, EC 1.2.1.32). Catalysed by aminomuconate-semialdehyde dehydrogenase: ALDH8A1 (118986796).

Melatonin biosynthesis, animals, tryptophan => serotonin => melatonin (module M00037, complete in this genome):
Step 1: L-Tryptophan => 5-Hydroxy-L-tryptophan. Tetrahydrobiopterin + L-Tryptophan + Oxygen <=> 5-Hydroxy-L-tryptophan + Dihydrobiopterin + H2O (R01814, EC 1.14.16.4). Catalysed by tryptophan 5-monooxygenase: TPH2 (118989337), TPH1 (118989705).
Step 2: 5-Hydroxy-L-tryptophan => Serotonin. 5-Hydroxy-L-tryptophan <=> Serotonin + CO2 (R02701, EC 4.1.1.28). Catalysed by aromatic-L-amino-acid/L-tryptophan decarboxylase: DDC (118983501).
Step 3: Serotonin => N-Acetylserotonin. Acetyl-CoA + Serotonin <=> CoA + N-Acetylserotonin (R02911, EC 2.3.1.87). Catalysed by arylalkylamine N-acetyltransferase: AANAT (119000101).
Step 4: N-Acetylserotonin => Melatonin. S-Adenosyl-L-methionine + N-Acetylserotonin <=> S-Adenosyl-L-homocysteine + Melatonin (R03130, EC 2.1.1.4). Catalysed by acetylserotonin O-methyltransferase: ASMT (118974337).

Further reactions:
L-Tryptophan => Tryptamine. L-Tryptophan <=> Tryptamine + CO2 (R00685, EC 4.1.1.105, 4.1.1.28). Catalysed by aromatic-L-amino-acid/L-tryptophan decarboxylase: DDC.
3-Hydroxyanthranilate => Cinnavalininate. 2 3-Hydroxyanthranilate + 4 Oxygen <=> Cinnavalininate + 2 Superoxide + 2 Hydrogen peroxide + 2 H+ (R02670, EC 1.11.1.6). Catalysed by catalase: 118982193, CAT (118983164).
Indole-3-acetaldehyde => Indole-3-acetate. Indole-3-acetaldehyde + NAD+ + H2O <=> Indole-3-acetate + NADH + H+ (R02678, EC 1.2.1.3). Catalysed by aldehyde dehydrogenase (NAD+): ALDH1B1 (118979740), 118981744, ALDH2 (118991102), ALDH3A2 (119002789); aldehyde dehydrogenase family 9 member A1: ALDH9A1 (118979265); aldehyde dehydrogenase family 7 member A1: ALDH7A1 (118974985).
L-Tryptophan => Indolepyruvate. L-Tryptophan + H2O + Oxygen <=> Indolepyruvate + Ammonia + Hydrogen peroxide (R00677, EC 1.4.3.2). Catalysed by L-amino-acid oxidase: IL4I1 (118977598).
Formylanthranilate => Anthranilate. Formylanthranilate + H2O <=> Formate + Anthranilate (R00988, EC 3.5.1.9). Catalysed by arylformamidase: AFMID.
L-Kynurenine => 4-(2-Aminophenyl)-2,4-dioxobutanoate. L-Kynurenine + 2-Oxoglutarate <=> 4-(2-Aminophenyl)-2,4-dioxobutanoate + L-Glutamate (R01956, EC 2.6.1.7). Catalysed by kynurenine---oxoglutarate transaminase / cysteine-S-conjugate beta-lyase / glutamine---phenylpyruvate transaminase: KYAT1 (118980383), KYAT3 (118997332); kynurenine/2-aminoadipate aminotransferase: AADAT (118996845).
3-Hydroxy-L-kynurenine => 4-(2-Amino-3-hydroxyphenyl)-2,4-dioxobutanoate. 3-Hydroxy-L-kynurenine + 2-Oxoglutarate <=> 4-(2-Amino-3-hydroxyphenyl)-2,4-dioxobutanoate + L-Glutamate (R04171, EC 2.6.1.7). Catalysed by kynurenine---oxoglutarate transaminase / cysteine-S-conjugate beta-lyase / glutamine---phenylpyruvate transaminase: KYAT1, KYAT3; kynurenine/2-aminoadipate aminotransferase: AADAT.
3-Hydroxykynurenamine => 4,8-Dihydroxyquinoline. 3-Hydroxykynurenamine + Oxygen <=> 4,8-Dihydroxyquinoline + Ammonia + Hydrogen peroxide (R04907, EC 1.4.3.4). Catalysed by monoamine oxidase: MAOB (118994607), MAOA (118994608).
2-Oxoadipate => Glutaryl-CoA. 2-Oxoadipate + CoA + NAD+ <=> Glutaryl-CoA + CO2 + NADH + H+ (R01933, EC 1.2.1.-). Catalysed by dihydrolipoyl dehydrogenase: DLD (119003976); 2-oxoglutarate dehydrogenase E2 component (dihydrolipoamide succinyltransferase): DLST (118976611); 2-oxoadipate dehydrogenase E1 component: DHTKD1 (119000845).
Glutaryl-CoA => Crotonoyl-CoA. Glutaryl-CoA + Electron-transferring flavoprotein <=> Crotonoyl-CoA + Reduced electron-transferring flavoprotein + CO2 (R02488, EC 1.3.8.6). Catalysed by glutaryl-CoA dehydrogenase: GCDH (118984118).
Crotonoyl-CoA => (S)-3-Hydroxybutanoyl-CoA. (S)-3-Hydroxybutanoyl-CoA <=> Crotonoyl-CoA + H2O (R03026, EC 4.2.1.17). Catalysed by enoyl-CoA hydratase: ECHS1 (118990590); enoyl-CoA hydratase / 3-hydroxyacyl-CoA dehydrogenase / 3,2-trans-enoyl-CoA isomerase: EHHADH (119004236); enoyl-CoA hydratase / long-chain 3-hydroxyacyl-CoA dehydrogenase: HADHA (119001366).
(S)-3-Hydroxybutanoyl-CoA => Acetoacetyl-CoA. (S)-3-Hydroxybutanoyl-CoA + NAD+ <=> Acetoacetyl-CoA + NADH + H+ (R01975, EC 1.1.1.35). Catalysed by 3-hydroxyacyl-CoA dehydrogenase: HADH (118977123); enoyl-CoA hydratase / 3-hydroxyacyl-CoA dehydrogenase / 3,2-trans-enoyl-CoA isomerase: EHHADH.
Acetoacetyl-CoA => Acetyl-CoA. 2 Acetyl-CoA <=> CoA + Acetoacetyl-CoA (R00238, EC 2.3.1.9). Catalysed by acetyl-CoA C-acetyltransferase: ACAT1 (118988244), ACAT2 (118995312).
5-Hydroxy-L-tryptophan => 5-Hydroxy-N-formylkynurenine. 5-Hydroxy-L-tryptophan + Oxygen <=> 5-Hydroxy-N-formylkynurenine (R02702, EC 1.13.11.52). Catalysed by indoleamine 2,3-dioxygenase: IDO1, IDO2.
5-Hydroxy-N-formylkynurenine => 5-Hydroxykynurenine. 5-Hydroxy-N-formylkynurenine + H2O <=> 5-Hydroxykynurenine + Formate (R04911, EC 3.5.1.9). Catalysed by arylformamidase: AFMID.
5-Hydroxykynurenine => 5-Hydroxykynurenamine. 5-Hydroxykynurenamine + CO2 <=> 5-Hydroxykynurenine (R04909, EC 4.1.1.28). Catalysed by aromatic-L-amino-acid/L-tryptophan decarboxylase: DDC.
5-Hydroxykynurenamine => 4,6-Dihydroxyquinoline. 5-Hydroxykynurenamine + H2O + Oxygen <=> 4,6-Dihydroxyquinoline + Ammonia + Hydrogen peroxide + H2O (R04908, EC 1.4.3.4). Catalysed by monoamine oxidase: MAOB, MAOA.
Serotonin => 5-Hydroxyindoleacetaldehyde. Serotonin + H2O + Oxygen <=> 5-Hydroxyindoleacetaldehyde + Ammonia + Hydrogen peroxide (R02908, EC 1.4.3.4). Catalysed by monoamine oxidase: MAOB, MAOA.
5-Hydroxyindoleacetaldehyde => 5-Hydroxyindoleacetate. 5-Hydroxyindoleacetaldehyde + NAD+ + H2O <=> 5-Hydroxyindoleacetate + H+ + NADH (R04903, EC 1.2.1.3). Catalysed by aldehyde dehydrogenase (NAD+): ALDH1B1, 118981744, ALDH2, ALDH3A2; aldehyde dehydrogenase family 9 member A1: ALDH9A1; aldehyde dehydrogenase family 7 member A1: ALDH7A1.
5-Hydroxyindoleacetate => 5-Methoxyindoleacetate. S-Adenosyl-L-methionine + 5-Hydroxyindoleacetate <=> S-Adenosyl-L-homocysteine + 5-Methoxyindoleacetate (R04905, EC 2.1.1.4). Catalysed by acetylserotonin O-methyltransferase: ASMT.
5-Hydroxyindoleacetaldehyde => 5-Hydroxyindoleacetate. 5-Hydroxyindoleacetaldehyde + Oxygen + H2O <=> 5-Hydroxyindoleacetate + Hydrogen peroxide (R04904, EC 1.2.3.1). Catalysed by aldehyde oxidase: 118985255, AOX1 (118985256).
Serotonin => Formyl-5-hydroxykynurenamine. Serotonin + Oxygen <=> Formyl-5-hydroxykynurenamine (R02909, EC 1.13.11.52). Catalysed by indoleamine 2,3-dioxygenase: IDO1, IDO2.
Melatonin => Formyl-N-acetyl-5-methoxykynurenamine. Melatonin + Oxygen <=> Formyl-N-acetyl-5-methoxykynurenamine (R03628, EC 1.13.11.52). Catalysed by indoleamine 2,3-dioxygenase: IDO1, IDO2.
Melatonin => 6-Hydroxymelatonin. Melatonin + [Reduced NADPH---hemoprotein reductase] + Oxygen <=> 6-Hydroxymelatonin + [Oxidized NADPH---hemoprotein reductase] + H2O (R03629, EC 1.14.14.1). Catalysed by cytochrome P450 family 1 subfamily A1: 118987754; cytochrome P450 family 1 subfamily A2: 118987676; cytochrome P450 family 1 subfamily B1: CYP1B1 (119001228).
Tryptamine => Indole-3-acetaldehyde. Tryptamine + H2O + Oxygen <=> Indole-3-acetaldehyde + Ammonia + Hydrogen peroxide (R02173, EC 1.4.3.22, 1.4.3.4). Catalysed by monoamine oxidase: MAOB, MAOA; diamine oxidase: AOC1 (118975541).

Modules complete in this genome:
Melatonin biosynthesis, animals, tryptophan => serotonin => melatonin (M00037)
Tryptophan metabolism, tryptophan => kynurenine => 2-aminomuconate (M00038)
NAD biosynthesis, tryptophan => quinolinate => NAD (M00912)
